Pathway: Biotin metabolism - Pleuronectes platessa (European plaice)
KEGG pathway pplt00780
Organism: Pleuronectes platessa (European plaice) (Eukaryotes > Animals > Fishes > other Teleostei)
Projected from a reference pathway through KEGG orthologs, so not all of it need apply to this organism.
Class: Metabolism > Metabolism of cofactors and vitamins

[Reactions]
Malonyl-[acp] methyl ester => 3-Ketoglutaryl-[acp] methyl ester. Malonyl-[acp] methyl ester + Malonyl-[acyl-carrier protein] <=> 3-Ketoglutaryl-[acp] methyl ester + CO2 + Acyl-carrier protein (R10115, EC 2.3.1.179). Catalysed by 3-oxoacyl-[acyl-carrier-protein] synthase II: oxsm (128461783).
Glutaryl-[acp] methyl ester => 3-Ketopimeloyl-[acp] methyl ester. Glutaryl-[acp] methyl ester + Malonyl-[acyl-carrier protein] <=> 3-Ketopimeloyl-[acp] methyl ester + CO2 + Acyl-carrier protein (R10119, EC 2.3.1.179). Catalysed by 3-oxoacyl-[acyl-carrier-protein] synthase II: oxsm.
Biotin => Biotinyl-5'-AMP. ATP + Biotin <=> Diphosphate + Biotinyl-5'-AMP (R01074, EC 6.3.4.10, 6.3.4.11, 6.3.4.15, 6.3.4.9). Catalysed by biotin---protein ligase: hlcs (128456994).
Biotinyl-5'-AMP => Holo-[carboxylase]. Biotinyl-5'-AMP + Apo-[carboxylase] <=> AMP + Holo-[carboxylase] (R05145, EC 6.3.4.10, 6.3.4.11, 6.3.4.15, 6.3.4.9). Catalysed by biotin---protein ligase: hlcs.
Biocytin => L-Lysine + Biotin. Biocytin + H2O <=> Biotin + L-Lysine (R01077, EC 3.5.1.12). Catalysed by biotinidase: btd (128461561).
